18 > 4 > 3 > 1 > 6
Solanum tuberosum, MapMan bin assignment (Mercator4 v7, UniTato)

Identifier: 18.4.3.1.6
Parent bin: 18 > 4 > 3 > 1

Genes assigned to this bin (1):
- Soltu.DM.12G025070
